A KEGG organism pathway
Organism: Saccharomonospora xinjiangensis (Prokaryotes > Bacteria > Actinomycetota > Saccharomonospora)
Genes are placed on KEGG's reference pathway by orthology. The organism may not use every step.

[Reactions]
* UDP-N-acetyl-alpha-D-glucosamine => UDP-N-acetyl-3-(1-carboxyvinyl)-D-glucosamine. Phosphoenolpyruvate + UDP-N-acetyl-alpha-D-glucosamine <=> UDP-N-acetyl-3-(1-carboxyvinyl)-D-glucosamine + Orthophosphate (R00660, EC 2.5.1.7). Catalysed by UDP-N-acetylglucosamine 1-carboxyvinyltransferase: murA (EYD13_16305).
* UDP-N-acetyl-3-(1-carboxyvinyl)-D-glucosamine => UDP-N-acetylmuramate. UDP-N-acetylmuramate + NAD+ <=> UDP-N-acetyl-3-(1-carboxyvinyl)-D-glucosamine + NADH + H+ (R03191, EC 1.3.1.98). Catalysed by UDP-N-acetylmuramate dehydrogenase: murB (EYD13_01525).
* UDP-N-acetylmuramate => UDP-N-acetylmuramoyl-L-alanine. ATP + UDP-N-acetylmuramate + L-Alanine <=> ADP + Orthophosphate + UDP-N-acetylmuramoyl-L-alanine (R03193, EC 6.3.2.8). Catalysed by UDP-N-acetylmuramate--alanine ligase: murC (EYD13_15015).
* UDP-N-acetylmuramoyl-L-alanine => UDP-N-acetylmuramoyl-L-alanyl-D-glutamate. ATP + UDP-N-acetylmuramoyl-L-alanine + D-Glutamate <=> ADP + Orthophosphate + UDP-N-acetylmuramoyl-L-alanyl-D-glutamate (R02783, EC 6.3.2.9). Catalysed by UDP-N-acetylmuramoylalanine--D-glutamate ligase: murD (EYD13_15030).
* UDP-N-acetylmuramoyl-L-alanyl-gamma-D-glutamyl-L-lysine + D-Alanyl-D-alanine => UDPMurNAc(oyl-L-Ala-D-gamma-Glu-L-Lys-D-Ala-D-Ala). ATP + UDP-N-acetylmuramoyl-L-alanyl-gamma-D-glutamyl-L-lysine + D-Alanyl-D-alanine <=> ADP + Orthophosphate + UDPMurNAc(oyl-L-Ala-D-gamma-Glu-L-Lys-D-Ala-D-Ala) (R04573, EC 6.3.2.10). Catalysed by UDP-N-acetylmuramoyl-tripeptide--D-alanyl-D-alanine ligase: murF (EYD13_15040).
* UDPMurNAc(oyl-L-Ala-D-gamma-Glu-L-Lys-D-Ala-D-Ala) + di-trans,poly-cis-Undecaprenyl phosphate => MurAc(oyl-L-Ala-D-gamma-Glu-L-Lys-D-Ala-D-Ala)-diphospho-undecaprenol. UDPMurNAc(oyl-L-Ala-D-gamma-Glu-L-Lys-D-Ala-D-Ala) + di-trans,poly-cis-Undecaprenyl phosphate <=> UMP + MurAc(oyl-L-Ala-D-gamma-Glu-L-Lys-D-Ala-D-Ala)-diphospho-undecaprenol (R05629, EC 2.7.8.13). Catalysed by phospho-N-acetylmuramoyl-pentapeptide-transferase: mraY (EYD13_15035).
* MurAc(oyl-L-Ala-D-gamma-Glu-L-Lys-D-Ala-D-Ala)-diphospho-undecaprenol => Undecaprenyl-diphospho-N-acetylmuramoyl-(N-acetylglucosamine)-L-alanyl-gamma-D-glutamyl-L-lysyl-D-alanyl-D-alanine. MurAc(oyl-L-Ala-D-gamma-Glu-L-Lys-D-Ala-D-Ala)-diphospho-undecaprenol + UDP-N-acetyl-alpha-D-glucosamine <=> Undecaprenyl-diphospho-N-acetylmuramoyl-(N-acetylglucosamine)-L-alanyl-gamma-D-glutamyl-L-lysyl-D-alanyl-D-alanine + UDP (R05662, EC 2.4.1.227). Catalysed by UDP-N-acetylglucosamine--N-acetylmuramyl-(pentapeptide) pyrophosphoryl-undecaprenol N-acetylglucosamine transferase: murG2 (EYD13_15020).
* UDP-N-acetylmuramoyl-L-alanyl-D-glutamate => UDP-N-acetylmuramoyl-L-alanyl-gamma-D-glutamyl-meso-2,6-diaminopimelate. ATP + UDP-N-acetylmuramoyl-L-alanyl-D-glutamate + meso-2,6-Diaminoheptanedioate <=> ADP + Orthophosphate + UDP-N-acetylmuramoyl-L-alanyl-gamma-D-glutamyl-meso-2,6-diaminopimelate (R02788, EC 6.3.2.13). Catalysed by UDP-N-acetylmuramoyl-L-alanyl-D-glutamate--2,6-diaminopimelate ligase: murE (EYD13_15045).
* UDP-N-acetylmuramoyl-L-alanyl-gamma-D-glutamyl-meso-2,6-diaminopimelate + D-Alanyl-D-alanine => UDP-N-acetylmuramoyl-L-alanyl-D-glutamyl-6-carboxy-L-lysyl-D-alanyl-D-alanine. ATP + UDP-N-acetylmuramoyl-L-alanyl-gamma-D-glutamyl-meso-2,6-diaminopimelate + D-Alanyl-D-alanine <=> ADP + Orthophosphate + UDP-N-acetylmuramoyl-L-alanyl-D-glutamyl-6-carboxy-L-lysyl-D-alanyl-D-alanine (R04617, EC 6.3.2.10). Catalysed by UDP-N-acetylmuramoyl-tripeptide--D-alanyl-D-alanine ligase: murF.
* UDP-N-acetylmuramoyl-L-alanyl-D-glutamyl-6-carboxy-L-lysyl-D-alanyl-D-alanine + di-trans,poly-cis-Undecaprenyl phosphate => Undecaprenyl-diphospho-N-acetylmuramoyl-L-alanyl-D-glutamyl-meso-2,6-diaminopimeloyl-D-alanyl-D-alanine. UDP-N-acetylmuramoyl-L-alanyl-D-glutamyl-6-carboxy-L-lysyl-D-alanyl-D-alanine + di-trans,poly-cis-Undecaprenyl phosphate <=> UMP + Undecaprenyl-diphospho-N-acetylmuramoyl-L-alanyl-D-glutamyl-meso-2,6-diaminopimeloyl-D-alanyl-D-alanine (R05630, EC 2.7.8.13). Catalysed by phospho-N-acetylmuramoyl-pentapeptide-transferase: mraY.
* Undecaprenyl-diphospho-N-acetylmuramoyl-L-alanyl-D-glutamyl-meso-2,6-diaminopimeloyl-D-alanyl-D-alanine => Undecaprenyl-diphospho-N-acetylmuramoyl-(N-acetylglucosamine)-L-alanyl-D-glutamyl-meso-2,6-diaminopimeloyl-D-alanyl-D-alanine. Undecaprenyl-diphospho-N-acetylmuramoyl-L-alanyl-D-glutamyl-meso-2,6-diaminopimeloyl-D-alanyl-D-alanine + UDP-N-acetyl-alpha-D-glucosamine <=> Undecaprenyl-diphospho-N-acetylmuramoyl-(N-acetylglucosamine)-L-alanyl-D-glutamyl-meso-2,6-diaminopimeloyl-D-alanyl-D-alanine + UDP (R05032, EC 2.4.1.227). Catalysed by UDP-N-acetylglucosamine--N-acetylmuramyl-(pentapeptide) pyrophosphoryl-undecaprenol N-acetylglucosamine transferase: murG2.
* UDP-N-acetyl-3-(1-carboxyvinyl)-D-glucosamine => UDP-N-acetylmuramate. UDP-N-acetylmuramate + NADP+ <=> UDP-N-acetyl-3-(1-carboxyvinyl)-D-glucosamine + NADPH + H+ (R03192, EC 1.3.1.98). Catalysed by UDP-N-acetylmuramate dehydrogenase: murB.
* D-Alanine <=> D-Alanyl-D-alanine. ATP + 2 D-Alanine <=> ADP + Orthophosphate + D-Alanyl-D-alanine (R01150, EC 6.3.2.4). Catalysed by D-alanine-D-alanine ligase: ddl1 (EYD13_04990), ddl2 (EYD13_21985).
* trans,trans-Farnesyl diphosphate => di-trans,poly-cis-Undecaprenyl diphosphate. trans,trans-Farnesyl diphosphate + 8 Isopentenyl diphosphate <=> di-trans,poly-cis-Undecaprenyl diphosphate + 8 Diphosphate (R06447, EC 2.5.1.31). Catalysed by undecaprenyl diphosphate synthase: EYD13_07380.
* di-trans,poly-cis-Undecaprenyl diphosphate => di-trans,poly-cis-Undecaprenyl phosphate. di-trans,poly-cis-Undecaprenyl diphosphate + H2O <=> di-trans,poly-cis-Undecaprenyl phosphate + Orthophosphate (R05627, EC 3.6.1.27). Catalysed by undecaprenyl-diphosphatase: uppP (EYD13_10550).

[Other genes on the map]
* ftsW1 (EYD13_00240): Lipid II flippase FtsW [K03588; EC 2.4.99.28]
* ftsW2 (EYD13_15025): Lipid II flippase FtsW [K03588; EC 2.4.99.28]
* pbpB (EYD13_13905): Penicillin-binding protein PbpB [K03587; EC 3.4.16.4]
* pbpA (EYD13_00235): Penicillin-binding protein A [K05364]
* dacB1 (EYD13_02965): D-alanyl-D-alanine carboxypeptidase DacB precursor [K07258; EC 3.4.16.4]
* dacB2 (EYD13_19820): D-alanyl-D-alanine carboxypeptidase DacB precursor [K07259; EC 3.4.16.4, 3.4.21.-]

Name of this pathway: Peptidoglycan biosynthesis - Saccharomonospora xinjiangensis
KEGG pathway sacc00550
Class: Metabolism > Glycan biosynthesis and metabolism
